S-adenosyl-L-methionine biosynthesis in Ruminobacter amylophilus

Class: Amino-acid biosynthesis. Proteins placed by automatic annotation (unreviewed entries).

Sub-pathway: S-adenosyl-L-methionine from L-methionine
Step 1 of 1: methionine adenosyltransferase (EC 2.5.1.6). Genes: metK (SAMN02910344_00629, A0A662ZH09)
  L-methionine + ATP + H2O = S-adenosyl-L-methionine + phosphate + diphosphate [RHEA:21080]
